Organism: Populus alba x Populus glandulosa

Ligands in cell-cell communication lists:
Pag.A13G000781.1.v3.1: listed by PlantPhoneDB; from orthologs
Pag.A13G000781.2.v3.1: listed by PlantPhoneDB; from orthologs
Pag.A19G001233.1.v3.1: listed by PlantPhoneDB; from orthologs
Pag.A19G001380.1.v3.1: listed by PlantPhoneDB; from orthologs
Pag.B13G001175.1.v3.1: listed by PlantPhoneDB; from orthologs
Pag.B19G001370.1.v3.1: listed by PlantPhoneDB; from orthologs
Pag.B19G001517.1.v3.1: listed by PlantPhoneDB; from orthologs

Receptor: Pag.A15G000975.2.v3.1